Cell cycle organisation > organelle division > plastid division > peptidoglycan system > UDP-N-acetylmuramic acid pentapeptide formation > enzyme MurE
Trifolium pratense, MapMan bin assignment (PLAZA 5.0)

Identifier: 13.6.1.8.2.3
Parent bin: Cell cycle organisation > organelle division > plastid division > peptidoglycan system > UDP-N-acetylmuramic acid pentapeptide formation

Genes assigned to this bin (1):
- TPR.G12960
